Organism: Halogeometricum borinquense DSM 11551. Proteins placed by automatic annotation (unreviewed entries).

Member: GTP cyclohydrolase IV (EC 3.5.4.39). Genes: mptA (Hbor_07600, E4NNK4)
  GTP + H2O = 7,8-dihydroneopterin 2',3'-cyclic phosphate + formate + diphosphate + H(+) [RHEA:25860]
Member: beta-ribofuranosylphenol 5'-phosphate synthase (EC 2.4.2.54). Genes: Hbor_09470 (E4NPQ8)
  5-phospho-alpha-D-ribose 1-diphosphate + 4-hydroxybenzoate + H(+) = 4-(beta-D-ribofuranosyl)phenol 5'-phosphate + CO2 + diphosphate [RHEA:48556]

Pathway: 5,6,7,8-tetrahydromethanopterin biosynthesis (cofactor biosynthesis) in Halogeometricum borinquense DSM 11551.
